tRNA modification in TM7 phylum oral taxon 952 TM7x

Genome GCA_005697395.1 (Other_Bacteria); 16 of 67 orthologous groups present.

- MiaA, tRNA A37 N6-isopentenylltransferase MiaA (COG0324; EC 2.5.1.75): FBF38_00515 (QCT41271.1, 296 aa)
- TsaB, tRNA A37 threonylcarbamoyladenosine modification protein TsaB (COG1214): FBF38_03060 (QCT41730.1, 124 aa)
- TsaC, tRNA A37 threonylcarbamoyladenosine synthetase subunit TsaC/SUA5/YrdC (COG0009; EC 2.7.7.87): FBF38_01635 (QCT41477.1, 185 aa)
- TsaD, tRNA A37 threonylcarbamoyltransferase TsaD (COG0533; EC 2.3.1.234): FBF38_00165 (QCT41206.1, 356 aa)
- TsaE, tRNA A37 threonylcarbamoyladenosine biosynthesis protein TsaE (COG0802): FBF38_03065 (QCT41731.1, 152 aa)
- Trm11, tRNA G10 N-methylase Trm11 (COG1041; EC 2.1.1.214): FBF38_01070 (QCT41373.1, 397 aa)
- TrmB, tRNA G46 N7-methylase TrmB (COG0220; EC 2.1.1.33): FBF38_03320 (QCT41776.1, 214 aa)
- TrmD, tRNA G37 N-methylase TrmD (COG0336; EC 2.1.1.228): FBF38_02565 (QCT41646.1, 222 aa)
- MnmA, tRNA U34 2-thiouridine synthase MnmA/TrmU, contains the PP-loop ATPase domain (COG0482; EC 2.8.1.13): FBF38_02790 (QCT41687.1, 344 aa)
- SpoU, tRNA G18 (ribose-2'-O)-methylase SpoU (COG0566; EC 2.1.1.34): FBF38_02115 (QCT41567.1, 178 aa)
- RluF, tRNA(Tyr)-35 pseudouridylate synthase RluF (COG1187): FBF38_01295 (QCT41416.1, 234 aa)
- Tgt, Queuine/archaeosine tRNA-ribosyltransferase (COG0343; EC 2.4.2.29): FBF38_01990 (QCT41542.1, 403 aa)
- TilS, tRNA(Ile)-lysidine synthase TilS/MesJ or tRNA-C32 2-thiocytidine synthase TtcA (COG0037; EC 6.3.4.19;EC 2.8.1.-): FBF38_03255 (QCT41766.1, 278 aa)
- TrmA, tRNA/tmRNA/rRNA uracil-C5-methylase, TrmA/RlmC/RlmD family (COG2265; EC 2.1.1.35;EC 2.1.1.189;EC 2.1.1.190): FBF38_01490 (QCT41452.1, 436 aa)
- TapT, tRNA-U47 aminocarboxypropyltransferase TapT (COG1187; EC:2.5.1.25): FBF38_01295 (QCT41416.1, 234 aa)
- TruB, tRNA-U55 pseudouridine synthase TruB (COG0130; EC 5.4.99.25): FBF38_00315 (QCT41234.1, 218 aa)
Not found in this genome: DusA (COG0042), MiaB (COG0621), MiaE (COG4445), TcdA (COG1179), Bud32 (COG3642), Pcc1 (COG2892), MnmC (COG4121), MnmE (COG0486), MnmG (COG0445), PcnB (COG0617), QueA (COG0809), QueC (COG0603), QueD (COG0720), QueE (COG0602), QueFC (COG0780), QueG (COG1600), CCA1 (COG1746), Cgi121 (COG1617), Gcd14 (COG2519), Pus10 (COG1258), SEN2 (COG1676), SelU (COG2603), TadA (COG0590), Tan1 (COG1818), Thg1 (COG4021), TiaS (COG1571), TmcA (COG1444), TmcAL (COG1323), Trl1 (COG5324), Trm4 (COG0144), Trm5 (COG2520), Trm7 (COG0293), TrmFO (COG1206), TrmJ (COG0565), Dcm (COG0270), CmoB (COG0500), CmoM (COG2227), TrmK (COG2384), TrmL (COG0219), TrmN6 (COG4123), TrmO (COG1720), TrmR (COG4122), TrmY (COG1901), Trm1 (COG1867), Trm10 (COG2419), Trm14 (COG0116), TruA (COG0101), TruD (COG0585), Tyw1 (COG0731), Tyw3 (COG1590),  (COG2117)
